Carbohydrate metabolism > starch metabolism > biosynthesis > starch branching enzyme
Digitaria exilis, MapMan bin assignment (PLAZA 5.0)

Identifier: 3.2.2.5
Parent bin: Carbohydrate metabolism > starch metabolism > biosynthesis

Genes assigned to this bin (8):
Dexi4A01G0011570, Dexi7B01G0006630, Dexi4B01G0023580, Dexi4B01G0011780, Dexi1B01G0014670, Dexi7A01G0005710, Dexi4A01G0024210, Dexi1A01G0015630
